Organism: Zea mays Oh7B
Source: MaizeGDB_E2P2_Oh7B E2P2 pathway table (computationally predicted pathway/genome database)

Reactions in order:
1. a triacyl-sn-glycerol + H2O => a 1,2-diacyl-sn-glycerol + a fatty acid + H+ (EC 3.1.1.34, 3.1.1.3)
   no enzyme is linked to this step in the database
2. a 1,2-diacyl-sn-glycerol + H2O => a 2-acylglycerol + a fatty acid + H+ (EC 3.1.1.116, 3.1.1.79, 3.1.1.34)
   no enzyme is linked to this step in the database
3. a 2-acylglycerol + H2O => glycerol + a fatty acid + H+ (EC 3.1.1.23, 3.1.1.79)
   enzyme: acylglycerol lipase, encoded by Zm00038ab018160, Zm00038ab028880, Zm00038ab057030, Zm00038ab111420, Zm00038ab122770, Zm00038ab134470, Zm00038ab158170, Zm00038ab219760, Zm00038ab291310, Zm00038ab319370, Zm00038ab364070, Zm00038ab411870

Genes (12): Zm00038ab018160, Zm00038ab028880, Zm00038ab057030, Zm00038ab111420, Zm00038ab122770, Zm00038ab134470, Zm00038ab158170, Zm00038ab219760, Zm00038ab291310, Zm00038ab319370, Zm00038ab364070, Zm00038ab411870

The pathway described above is: triacylglycerol degradation

Identifier: LIPAS-PWY
Synonyms: triacylglyceride degradation; triacylglycerol hydrolysis; lipolysis
Pathway class: Fatty Acid and Lipid Degradation
Linked pathways: a 1-monoglyceride -> monoacylglycerol metabolism; a triglyceride -> diacylglycerol and triacylglycerol biosynthesis
Evidence in the reference record: computational

Summary (from the reference record of this pathway):
Triacylglycerol (TAG) degradation is critical to many plants for which lipids rather than carbohydrates are the major seed storage reserves. The breakdown of the seed storage lipid provides carbon skeletons and energy that can drive postgerminative plant growth before the plant root system and photosynthetic capacity are fully established. TAG degradation occurs in the seed oil body where TAG is deposited and stored. The liberated free fatty acids are transported to glyoxysomes where they are converted to acetyl-CoAs via the beta oxidation pathway (fatty acid β-oxidation II (peroxisome)). The acetyl-CoAs are eventually converted to carbohydrates via glyoxylate cycle (superpathway of glyoxylate cycle and fatty acid degradation). It is generally thought that the hydrolytic attack of TAG primarily occurs at the sn-1 or sn-3 positions but not the sn-2 position. Sn-2 monoacylglycerols are naturally racemized to sn-1 monoacylglycerols to be completely hydrolyzed by monoacylglycerol lipases (pg255 in). Despite the importance of the pathway for plants, there is still not much known about the plant enzymes and genes of the pathway, especially di- and mono-acylglycerol lipases. To date, only an Arabidopsis triacylglycerol lipase has been biochemically and genetically proven to play a role in the breakdown of seed storage TAG during seed germination.
